# Solute transport > carrier-mediated transport > fatty acid transporter (FAX)

Organism: Musa acuminata
Source: MapMan bin assignment (PLAZA 5.0)

Genes assigned to this bin (4):
Ma06_g31090, Ma03_g05560, Ma06_g23940, Ma05_g26430

Identifier: 24.2.21
Parent bin: Solute transport > carrier-mediated transport
